# Vancomycin resistance - Alteromonas naphthalenivorans
KEGG pathway alt01502
Organism: Alteromonas naphthalenivorans (Prokaryotes > Bacteria > other Gammaproteobacteria > Alteromonas)
The steps and any description are KEGG's general ones. This genome's genes are matched to them by orthology.
Class: Human Diseases > Drug resistance: antimicrobial

Genes:
  ddl (ambt_02215): D-alanine--D-alanine ligase [K01921; EC 6.3.2.4]
  ambt_15750: alanine racemase [K01775; EC 5.1.1.1]
  ambt_02185: D-alanine:D-alanine-adding enzyme [K01929; EC 6.3.2.10]
  ambt_02190: phospho-N-acetylmuramoyl-pentapeptide-transferase [K01000; EC 2.7.8.13]
  ambt_02205: UDP-N-acetylglucosamine:N-acetylmuramyl-(pentapeptide) pyrophosphoryl-undecaprenol N-acetylglucosamine [K02563; EC 2.4.1.227]
